MapMan bin: Cellular respiration > oxidative phosphorylation > cytochrome c oxidase complex > accessory assembly components > component COX15
Species: Magnolia biondii
Database: MapMan bin assignment (PLAZA 5.0)
Identifier: 2.4.5.2.3
Parent bin: Cellular respiration > oxidative phosphorylation > cytochrome c oxidase complex > accessory assembly components

Genes assigned to this bin (1):
- MBI14_g30901_MAGBIO
